L-arabinan degradation in Devosia marina

Class: Glycan metabolism. Proteins placed by automatic annotation (unreviewed entries).

Other members. Genes: GO014_10190 (A0A7X3FT56)
